One subsystem of Path2Models BMID000000141879, a genome-scale metabolic model of Psychrobacter cryohalolentis (strain K5): 4 reactions and 4 genes.
The model assigns no subsystems; reactions are grouped by the KEGG pathway of their KEGG reaction, so a group may be only a fragment of its pathway. Arrows are two-way because the pipeline did not curate directions.

reaction | equation | compartment | EC | gene rule | PMID
Glutathione: 15-HPETE oxidoreductase | 15(S)-HPETE(1-) + 2 glutathione <-> glutathione disulfide(2-) + H2O + 15(S)-HETE(1-) | intracellular | 1.11.1.9 | PCRYO_RS03605 [Pcryo_0694] | -
Glutathione: 5-HPETE oxidoreductase | 2 glutathione + 5(S)-HPTE <-> glutathione disulfide(2-) + H2O + 5-hydroxy-6E,8Z,11Z,14Z-icosatetraenoate | intracellular | 1.11.1.9 | PCRYO_RS03605 [Pcryo_0694] | -
Phosphatidylcholine 2-acylhydrolase | arachidonate + 1-acylglycerophosphocholine <-> a 1,2-diacyl-sn-glycero-3-phosphocholine + H2O | intracellular | 3.1.1.4 | PCRYO_RS01365 [Pcryo_0260] | -
(5-Glutamyl)-peptide:amino-acid 5-glutamyltransferase | H(+) + an L-amino acid + leukotriene C4 <-> 5-L-glutamyl amino acid + leukotriene D4 | intracellular | 2.3.2.2 | ggt [Pcryo_1221] or MetaCyc_GHE9_1251_MONOMER | -

Genes: PCRYO_RS03605, PCRYO_RS01365, ggt, MetaCyc_GHE9_1251_MONOMER

Subsystem: Arachidonic acid metabolism